DTDP-L-rhamnose biosynthesis in Kouleothrix aurantiaca

Class: Carbohydrate biosynthesis. Proteins placed by automatic annotation (unreviewed entries).

Member: dTDP-4-dehydrorhamnose 3,5-epimerase (EC 5.1.3.13). Genes: SE17_17490 (A0A0N8PS94)
  dTDP-4-dehydro-6-deoxy-alpha-D-glucose = dTDP-4-dehydro-beta-L-rhamnose [RHEA:16969]
Other members. Genes: SE17_06755 (A0A0N8PSX4)
